Organism: Glycine max
Source: MapMan bin assignment (PLAZA 5.0)

Synthase (5):
LOC100797533, LOC100820010, LOC100789554, LOC100797320, LOC100816642

Phosphatase (16):
- LOC100799726 (trehalose-phosphate phosphatase A)
- LOC100819120 (probable trehalose-phosphate phosphatase C)
- LOC100815979 (probable trehalose-phosphate phosphatase J)
- LOC100809194 (probable trehalose-phosphate phosphatase C)
- LOC100791043 (probable trehalose-phosphate phosphatase F)
- LOC100783008 (trehalose-phosphate phosphatase A)
- LOC100792915 (probable trehalose-phosphate phosphatase H)
- LOC100785139 (probable trehalose-phosphate phosphatase H)
- LOC100799466 (probable trehalose-phosphate phosphatase 3)
- LOC100815357 (probable trehalose-phosphate phosphatase J)
- LOC100775207 (trehalose-phosphate phosphatase A)
- LOC100803119 (probable trehalose-phosphate phosphatase J)
- LOC100788641 (probable trehalose-phosphate phosphatase J)
- LOC100794430 (probable trehalose-phosphate phosphatase J)
- LOC100788735 (probable trehalose-phosphate phosphatase J)
- LOC100819495 (trehalose-phosphate phosphatase A)

Trehalase (1):
- TRE1 (trehalase 1)

MapMan bin: Carbohydrate metabolism > trehalose metabolism
Identifier: 3.3
Parent bin: Carbohydrate metabolism
Child terms with annotated genes: Carbohydrate metabolism > trehalose metabolism > trehalose-6-phosphate synthase (5); Carbohydrate metabolism > trehalose metabolism > trehalose-6-phosphate phosphatase (16); Carbohydrate metabolism > trehalose metabolism > trehalase (1)
